# ITGAX
Organism: Bos taurus

Receptors in cell-cell communication lists:
- AGER (Advanced glycation end product-specific receptor): listed by ConnectomeDB2025; inferred from the human pair; PMID 14623906